Pathway: Coronavirus disease - COVID-19 - Mustela lutreola (European mink)
KEGG pathway mlk05171
Organism: Mustela lutreola (European mink) (Eukaryotes > Animals > Mammals > Carnivora)
Projected from a reference pathway through KEGG orthologs, so not all of it need apply to this organism.
Class: Human Diseases > Infectious disease: viral

Interactions and regulation (reference wiring, genes placed by orthology)
  Key: -> activation, -| inhibition, => induced expression, =| repressed expression, --- binding, -+- dissociation, ..> indirect effect, -/- lost interaction, ... state change.
  Angiotensin II -> AGTR1
  ACE2 -/- Angiotensin (1-7)
  Angiotensin (1-7) -/- MAS1
  CYBB -> Superoxide/Hydrogen peroxide
  Superoxide/Hydrogen peroxide -> NFKB1/RELA
  NFKB1/RELA => TNF; IL6; IL1B; IL12A/IL12B; 131834652 [MMP3]; 131816155 [CCL2]; CXCL8
  TNF -> TNFRSF1A
  TNFRSF1A -> NFKBIA/NFKBIB (indirect effect)
  HBEGF -> EGFR
  ADAM17 -> TNF; HBEGF; IL6R
  RNA -/- the complex of RPS3 group (RPS3, RPS5, RPS6, RPS8, RPS9, RPS10, RPS11, RPS13, RPS14, RPS15, RPS16, RPS17, RPS18, RPS19, RPS20, RPS21, RPS23, RPS26, RPS27A, RPS28, RPSA, 131815180 [RP-S2e], 131834641 [RP-S2e], 131840177 [RP-S2e], 131824485 [RP-S4e], 131816196 [RP-S6e], 131823400 [RP-S6e], 131824390 [RP-S6e], 131825176 [RP-S6e], 131825224 [RP-S6e], 131813605 [RP-S7e], 131835319 [RP-S8e], 131827736 [RP-S9e], 131814605 [RP-S15Ae], 131833251 [RP-S16e], 131838011 [RP-S17e], 131818244 [RP-S20e], 131838005 [RP-S20e], 131829622 [RP-S21e], 131811489 [RP-S24e], 131831483 [RP-S24e], 131824124 [RP-S27Ae], 131812610 [RP-S29e], 131829487 [RP-S29e], 131820980 [RP-SAe]) + RPL3L group (RPL3L, RPL3, RPL4, RPL6, RPL7, RPL7A, RPL8, RPL10, RPL10L, RPL10A, RPL13, RPL13A, RPL14, RPL15, RPL18, RPL18A, RPL19, RPL21, RPL22, RPL22L1, RPL23A, RPL24, RSL24D1, RPL26, RPL26L1, RPL27, RPL27A, RPL28, RPL30, RPL34, RPL35, RPL36, RPL37, RPL37A, RPL38, UBA52, RPL36A, RPL36AL, RPLP0, RPLP2, 131832002 [RP-L3e], 131814318 [RP-L4e], 131830218 [RP-L6e], 131834026 [RP-L7e], 131821505 [RP-L10e], 131838148 [RP-L10e], 131838118 [RP-L10Ae], 131826496 [RP-L11e], 131831563 [RP-L14e], 131820851 [RP-L15e], 131835211 [RP-L18e], 131830537 [RP-L22e], 131833246 [RP-L23e], 131808301 [RP-L23Ae], 131828810 [RP-L24e], 131809256 [RP-L27e], 131808398 [RP-L32e], 131814649 [RP-L34e], 131837951 [RP-L35Ae], 131825826 [RP-L36e], 131807653 [RP-L37e], 131814445 [RP-L37e], 131815179 [RP-L37Ae], 131824141 [RP-L37Ae], 131833139 [RP-L37Ae], 131834450 [RP-L37Ae], 131808144 [RP-L39e], 131818838 [RP-L39e], 131839338 [RP-L39e], 131808360 [RP-L40e], 131831398 [RP-L40e], 131826818 [RP-L44e], 131839365 [RP-L44e], 131812678 [RP-LP0], 131835992 [RP-LP1])
  IL6 -> IL6R
  IL6R -> IL6ST
  IL6ST -> JAK1
  JAK1 -> STAT3
  STAT3 -> NFKB1/RELA
  IL6 -> the complex of IL6R + IL6ST
  the complex of IL6R + IL6ST -> JAK1
  SYK -> PIK3CD group (PIK3CD, PIK3CB, PIK3CA, PIK3R3, PIK3R2, PIK3R1); PLCG1/PLCG2
  PLCG1/PLCG2 -> Diacylglycerol
  Diacylglycerol -> PRKCA/PRKCB/PRKCG
  TLR2/TLR4 -> MYD88
  MYD88 -> IRAK1/IRAK4
  IRAK1/IRAK4 -> TRAF6
  TRAF6 -> the complex of MAP3K7 + TAB2
  TLR7/TLR8 -> IRAK1/IRAK4
  TLR3 -> TRAF3
  TRAF3 -> the complex of IKBKE + TBK1
  the complex of IKBKE + TBK1 -> IRF3 (phosphorylation)
  IRF3 => 131812130 [IFNA] group (131812130 [IFNA], 131812466 [IFNA], 131812513 [IFNA], 131812526 [IFNA], 131812530 [IFNA], 131812531 [IFNA], 131812533 [IFNA], 131812535 [IFNA], 131812554 [IFNA], 131812572 [IFNA], 131812581 [IFNA], 131812595 [IFNA], 131812613 [IFNA], 131812617 [IFNA], 131812618 [IFNA], 131812658 [IFNA], 131812659 [IFNA], 131812838 [IFNA]); IFNB1
  MAP3K7 -> MAPK8/MAPK10/MAPK9 (indirect effect)
  MAP3K7 -> CHUK/IKBKB/IKBKG (phosphorylation)
  MAPK8/MAPK10/MAPK9 -> JUN/FOS (phosphorylation)
  CHUK/IKBKB/IKBKG phosphorylates NFKBIB/NFKBIA
  NFKB1/RELA => NLRP3
  ISG15/131810358 [ISG15] --- IFIH1
  IFIH1 -> MAVS
  MAVS -> TRAF3
  RIGI -> MAVS
  ISG15/131810358 [ISG15] --- IRF3
  CGAS -> Cyclic GMP-AMP
  Cyclic GMP-AMP -> STING1
  STING1 --- TBK1
  TBK1 -> IRF3
  IFNAR1 --- JAK1/TYK2
  JAK1/TYK2 -> STAT1; STAT2 (phosphorylation)
  STAT2 --- IRF9
  IRF9 => ADAR; OAS1/131811001 [OAS]; MX2/MX1; EIF2AK2
  STAT1 --- IRF9
  C1QA group (C1QA, C1QB, C1QC, C1R, C1S) -> C2; C4A
  CFB -> C3
  C3 -> C3AR1
  C5 -> C5 group (C5, C6, C7, C8A, C8B, C8G, C9); C5AR1
  C5AR1 -> SELP; VWF (indirect effect)
  C6 group (C6, C7, C8A, C8B, C8G, C9) -> C5 group
  MBL2 -> MASP1/MASP2
  MASP1/MASP2 -> MASP1; F2
  MASP1 -> CFD
  CFD -> C3
  F2 -> F13A1/F13B

Genes
  PIK3CD (131809015): phosphatidylinositol 4,5-bisphosphate 3-kinase catalytic subunit delta isoform isoform X1 [K00922; EC 2.7.1.153]
  PIK3CB (131824589): phosphatidylinositol 4,5-bisphosphate 3-kinase catalytic subunit beta isoform isoform X1 [K00922; EC 2.7.1.153]
  PIK3CA (131824847): phosphatidylinositol 4,5-bisphosphate 3-kinase catalytic subunit alpha isoform [K00922; EC 2.7.1.153]
  PLCG1 (131807620): 1-phosphatidylinositol 4,5-bisphosphate phosphodiesterase gamma-1 isoform X1 [K01116; EC 3.1.4.11]
  131815943: angiotensin-converting enzyme isoform X1 [K01283; EC 3.4.15.1]
  131816578: angiotensin-converting enzyme-like protein Ace3 isoform X1 [K01283; EC 3.4.15.1]
  F2 (131812146): prothrombin [K01313; EC 3.4.21.5]
  C1R (131838482): complement C1r subcomponent [K01330; EC 3.4.21.41]
  C1S (131838481): complement C1s subcomponent [K01331; EC 3.4.21.42]
  C2 (131834325): complement C2 isoform X1 [K01332; EC 3.4.21.43]
  CFD (131823166): complement factor D [K01334; EC 3.4.21.46]
  CFB (131834324): complement factor B [K01335; EC 3.4.21.47]
  131834652: matrix metalloproteinase-3 (stromelysin 1, progelatinase) [K01394; EC 3.4.24.17]
  NFKB1 (131829855): nuclear factor NF-kappa-B p105 subunit isoform X1 [K02580]
  NFKBIB (131817751): NF-kappa-B inhibitor beta isoform X1 [K02581]
  PIK3R3 (131810162): phosphatidylinositol 3-kinase regulatory subunit gamma isoform X1 [K02649]
  PIK3R2 (131823754): phosphatidylinositol 3-kinase regulatory subunit beta [K02649]
  PIK3R1 (131832309): phosphatidylinositol 3-kinase regulatory subunit alpha isoform X1 [K02649]
  PRKCA (131815964): protein kinase C alpha type [K02677; EC 2.7.11.13]
  RPL10A (131834199): large subunit ribosomal protein L10Ae [K02865]
  131838118: large subunit ribosomal protein L10Ae [K02865]
  RPL10 (131821295): large subunit ribosomal protein L10e [K02866]
  131821505: large subunit ribosomal protein L10e [K02866]
  RPL10L (131835353): large subunit ribosomal protein L10e [K02866]
  131838148: large subunit ribosomal protein L10e [K02866]
  131826496: large ribosomal subunit protein uL5-like [K02868]
  RPL13A (131818939): large subunit ribosomal protein L13Ae [K02872]
  RPL13 (131818329): large subunit ribosomal protein L13e [K02873]
  RPL14 (131824334): large subunit ribosomal protein L14e [K02875]
  131831563: large subunit ribosomal protein L14e [K02875]
  131820851: large subunit ribosomal protein L15e [K02877]
  RPL15 (131824490): large subunit ribosomal protein L15e [K02877]
  RPL18A (131823745): large subunit ribosomal protein L18Ae [K02882]
  RPL18 (131817454): large subunit ribosomal protein L18e [K02883]
  131835211: large subunit ribosomal protein L18e [K02883]
  RPL19 (131816465): large subunit ribosomal protein L19e [K02885]
  RPL21 (131813668): large subunit ribosomal protein L21e [K02889]
  RPL22 (131808903): large ribosomal subunit protein eL22 isoform X1 [K02891]
  RPL22L1 (131824872): ribosomal protein eL22-like isoform X1 [K02891]
  131830537: large ribosomal subunit protein eL22-like [K02891]
  131808301: large ribosomal subunit protein uL23-like [K02893]
  RPL23A (131816562): large ribosomal subunit protein uL23 isoform X1 [K02893]
  131833246: large ribosomal subunit protein uL14-like [K02894]
  RPL24 (131825188): large subunit ribosomal protein L24e [K02896]
  131828810: large subunit ribosomal protein L24e [K02896]
  RSL24D1 (131835834): large subunit ribosomal protein L24e [K02896]
  RPL26 (131817123): large subunit ribosomal protein L26e [K02898]
  RPL26L1 (131831920): large subunit ribosomal protein L26e [K02898]
  RPL27A (131838270): large ribosomal subunit protein uL15 [K02900]
  131809256: large subunit ribosomal protein L27e [K02901]
  RPL27 (131815998): large subunit ribosomal protein L27e [K02901]
  RPL28 (131818955): large subunit ribosomal protein L28e [K02903]
  RPL30 (131826566): large ribosomal subunit protein eL30 [K02908]
  131808398: large ribosomal subunit protein eL32-like [K02912]
  131814649: large subunit ribosomal protein L34e [K02915]
  RPL34 (131829449): large subunit ribosomal protein L34e [K02915]
  131837951: large ribosomal subunit protein eL33-like [K02917]
  RPL35 (131813114): large subunit ribosomal protein L35e [K02918]
  RPL36 (131823356): large subunit ribosomal protein L36e [K02920]
  131825826: large subunit ribosomal protein L36e [K02920]
  131815179: large ribosomal subunit protein eL43-like [K02921]
  131824141: large ribosomal subunit protein eL43-like [K02921]
  RPL37A (131827477): large ribosomal subunit protein eL43 isoform X1 [K02921]
  131833139: large ribosomal subunit protein eL43-like [K02921]
  131834450: large ribosomal subunit protein eL43-like [K02921]
  131807653: large ribosomal subunit protein eL37-like [K02922]
  131814445: large ribosomal subunit protein eL37-like [K02922]
  RPL37 (131831696): large ribosomal subunit protein eL37 [K02922]
  RPL38 (131816478): large subunit ribosomal protein L38e [K02923]
  131808144: putative ribosomal protein eL39-like 5 [K02924]
  131818838: large ribosomal subunit protein eL39-like [K02924]
  131839338: large ribosomal subunit protein eL39 [K02924]
  RPL3L (131819897): large subunit ribosomal protein L3e [K02925]
  131832002: large subunit ribosomal protein L3e [K02925]
  RPL3 (131839493): large subunit ribosomal protein L3e [K02925]
  131808360: ubiquitin-large subunit ribosomal protein L40e [K02927]
  UBA52 (131823779): ubiquitin-ribosomal protein eL40 fusion protein [K02927]
  131831398: ubiquitin-large subunit ribosomal protein L40e [K02927]
  RPL36A (131821012): large subunit ribosomal protein L44e [K02929]
  131826818: large subunit ribosomal protein L44e [K02929]
  RPL36AL (131836526): large subunit ribosomal protein L44e [K02929]
  131839365: large subunit ribosomal protein L44e [K02929]
  131814318: large subunit ribosomal protein L4e [K02930]
  RPL4 (131835956): large subunit ribosomal protein L4e [K02930]
  RPL6 (131811362): large subunit ribosomal protein L6e [K02934]
  131830218: large subunit ribosomal protein L6e [K02934]
  RPL7A (131812934): large subunit ribosomal protein L7Ae [K02936]
  RPL7 (131826708): large subunit ribosomal protein L7e [K02937]
  131834026: large subunit ribosomal protein L7e [K02937]
  RPL8 (131826313): large subunit ribosomal protein L8e [K02938]
  RPLP0 (131811535): large subunit ribosomal protein LP0 [K02941]
  131812678: large subunit ribosomal protein LP0 [K02941]
  131835992: large ribosomal subunit protein P1 [K02942]
  RPLP2 (131818100): large subunit ribosomal protein LP2 [K02943]
  RPS10 (131834223): small subunit ribosomal protein S10e [K02947]
  RPS11 (131818472): small subunit ribosomal protein S11e [K02949]
  RPS13 (131809950): small subunit ribosomal protein S13e [K02953]
  RPS14 (131831771): small subunit ribosomal protein S14e [K02955]
  131814605: small ribosomal subunit protein uS8-like [K02957]
  RPS15 (131823202): small subunit ribosomal protein S15e [K02958]
  RPS16 (131818842): small subunit ribosomal protein S16e [K02960]
  131833251: small subunit ribosomal protein S16e [K02960]
  RPS17 (131835549): small subunit ribosomal protein S17e [K02962]
  131838011: small subunit ribosomal protein S17e [K02962]
  RPS18 (131834252): small subunit ribosomal protein S18e [K02964]
  RPS19 (131818259): small subunit ribosomal protein S19e [K02966]
  131818244: small ribosomal subunit protein uS10-like [K02969]
  RPS20 (131826819): small ribosomal subunit protein uS10 [K02969]
  131838005: small ribosomal subunit protein uS10-like [K02969]
  131829622: small subunit ribosomal protein S21e [K02971]
  RPS21 (131840535): small subunit ribosomal protein S21e [K02971]
  RPS23 (131832424): small subunit ribosomal protein S23e [K02973]
  131811489: small ribosomal subunit protein eS24-like [K02974]
  131831483: small ribosomal subunit protein eS24-like [K02974]
  RPS26 (131838615): small subunit ribosomal protein S26e [K02976]
  131824124: ubiquitin-ribosomal protein eS31 fusion protein-like [K02977]
  RPS27A (131840139): ubiquitin-40S ribosomal protein S27a [K02977]
  RPS28 (131823417): small subunit ribosomal protein S28e [K02979]
  131812610: small ribosomal subunit protein uS14-like [K02980]
  131829487: small ribosomal subunit protein uS14-like [K02980]
  131815180: LOW QUALITY PROTEIN: small ribosomal subunit protein uS5-like [K02981]
  131834641: small ribosomal subunit protein uS5-like [K02981]
  131840177: small ribosomal subunit protein uS5-like [K02981]
  RPS3 (131840619): small subunit ribosomal protein S3e [K02985]
  131824485: small ribosomal subunit protein eS4-like [K02987]
  RPS5 (131818198): small subunit ribosomal protein S5e [K02989]
  RPS6 (131813038): small ribosomal subunit protein eS6 [K02991]
  131816196: small subunit ribosomal protein S6e [K02991]
  131823400: small subunit ribosomal protein S6e [K02991]
  131824390: small subunit ribosomal protein S6e [K02991]
  131825176: small subunit ribosomal protein S6e [K02991]
  131825224: small subunit ribosomal protein S6e [K02991]
  131813605: small ribosomal subunit protein eS7-like [K02993]
  RPS8 (131809633): small subunit ribosomal protein S8e [K02995]
  131835319: small subunit ribosomal protein S8e [K02995]
  RPS9 (131818901): small subunit ribosomal protein S9e [K02997]
  131827736: small subunit ribosomal protein S9e [K02997]
  131820980: small subunit ribosomal protein SAe [K02998]
  RPSA (131824345): small subunit ribosomal protein SAe [K02998]
  TNF (131834372): tumor necrosis factor isoform X1 [K03156]
  TNFRSF1A (131838434): tumor necrosis factor receptor superfamily member 1A [K03158]
  TRAF3 (131837014): TNF receptor-associated factor 3 isoform X1 [K03174]
  TRAF6 (131811444): TNF receptor-associated factor 6 [K03175; EC 2.3.2.27]
  VWF (131838428): von Willebrand factor [K03900]
  FGA (131831541): fibrinogen alpha chain [K03903]
  FGB (131831534): fibrinogen beta chain [K03904]
  FGG (131831550): fibrinogen gamma chain [K03905]
  F13B (131815059): coagulation factor XIII B polypeptide [K03906]
  F13A1 (131834490): coagulation factor XIII A1 polypeptide [K03917; EC 2.3.2.13]
  C1QA (131809889): complement C1q subcomponent subunit A isoform X1 [K03986]
  C1QB (131809706): complement C1q subcomponent subunit B [K03987]
  C1QC (131809941): complement C1q subcomponent subunit C [K03988]
  C4A (131834320): complement C4-A [K03989]
  C3 (131823371): complement C3 [K03990]
  MBL2 (131828765): mannose-binding lectin [K03991]
  MASP1 (131824743): mannan-binding lectin serine protease 1 [K03992; EC 3.4.21.-]
  MASP2 (131809124): mannan-binding lectin serine protease 2 [K03993; EC 3.4.21.104]
  C5 (131812383): complement C5 [K03994]
  C6 (131831699): complement component C6 [K03995]
  C7 (131831697): complement component C7 [K03996]
  C8A (131809957): complement component C8 alpha chain [K03997]
  C8B (131809906): complement component C8 beta chain [K03998]
  C8G (131813085): complement component C8 gamma chain [K03999]
  C9 (131831687): complement component C9 [K04000]
  C3AR1 (131838497): C3a anaphylatoxin chemotactic receptor [K04009]
  C5AR1 (131817734): C5a anaphylatoxin chemotactic receptor 1 [K04010]
  AGTR1 (131825026): type-1 angiotensin II receptor [K04166]
  MAS1 (131833405): proto-oncogene Mas [K04303]
  EGFR (131829150): epidermal growth factor receptor isoform X1 [K04361; EC 2.7.10.1]
  MAPK1 (131811758): mitogen-activated protein kinase 1 [K04371; EC 2.7.11.24]
  MAPK3 (131820131): mitogen-activated protein kinase 3 [K04371; EC 2.7.11.24]
  FOS (131836857): protein c-Fos [K04379]
  TAB2 (131833695): TGF-beta-activated kinase 1 and MAP3K7-binding protein 2 isoform X1 [K04404]
  MAP3K7 (131833596): mitogen-activated protein kinase kinase kinase 7 isoform X1 [K04427; EC 2.7.11.25]
  MAPK8 (131828723): mitogen-activated protein kinase 8 isoform X1 [K04440; EC 2.7.11.24]
  MAPK10 (131831160): mitogen-activated protein kinase 10 isoform X1 [K04440; EC 2.7.11.24]
  MAPK9 (131832665): mitogen-activated protein kinase 9 isoform X1 [K04440; EC 2.7.11.24]
  MAPK13 (131834189): mitogen-activated protein kinase 13 isoform X1 [K04441; EC 2.7.11.24]
  MAPK14 (131834191): mitogen-activated protein kinase 14 isoform X1 [K04441; EC 2.7.11.24]
  MAPK12 (131839655): mitogen-activated protein kinase 12 isoform X1 [K04441; EC 2.7.11.24]
  MAPK11 (131839656): mitogen-activated protein kinase 11 [K04441; EC 2.7.11.24]
  JUN (131809019): transcription factor Jun [K04448]
  CHUK (131828549): inhibitor of nuclear factor kappa-B kinase subunit alpha isoform X1 [K04467; EC 2.7.11.10]
  IL1B (131840429): interleukin-1 beta [K04519]
  STAT3 (131816590): signal transducer and activator of transcription 3 isoform X1 [K04692]
  IRF9 (131836390): interferon regulatory factor 9 [K04693]
  MYD88 (131824370): myeloid differentiation primary response protein MyD88 isoform X1 [K04729]
  IRAK1 (131820794): interleukin-1 receptor-associated kinase 1 isoform X1 [K04730; EC 2.7.11.1]
  IRAK4 (131838863): interleukin-1 receptor-associated kinase 4 isoform X1 [K04733; EC 2.7.11.1]
  NFKBIA (131836470): NF-kappa-B inhibitor alpha [K04734]
  RELA (131815578): transcription factor p65 [K04735]
  IL6R (131814287): interleukin-6 receptor subunit alpha isoform X1 [K05055]
  IL6ST (131832243): interleukin-6 receptor subunit beta isoform X1 [K05060]
  IFNAR1 (131825324): interferon alpha/beta receptor 1 [K05130]
  TLR3 (131820460): toll-like receptor 3 [K05401]
  TLR7 (131820747): toll-like receptor 7 [K05404]
  IL6 (131829493): interleukin-6 [K05405]
  IL12A (131824928): interleukin-12 subunit alpha [K05406]
  TBK1 (131839098): serine/threonine-protein kinase TBK1 isoform X1 [K05410; EC 2.7.11.10]
  IRF3 (131817460): interferon regulatory factor 3 [K05411]
  131812130: interferon alpha-1/2-like [K05414]
  131812466: interferon alpha-1/2-like [K05414]
  131812513: interferon alpha-1/2-like [K05414]
  131812526: interferon alpha-14-like [K05414]
  131812530: interferon alpha-1/2-like [K05414]
  131812531: interferon alpha-1/2-like [K05414]
  131812533: interferon alpha-1/2-like [K05414]
  131812535: interferon alpha-1/2-like [K05414]
  131812554: interferon alpha-3-like [K05414]
  131812572: interferon alpha-1/2-like [K05414]
  131812581: interferon alpha-1/2-like [K05414]
  131812595: interferon alpha-1/2-like [K05414]
  131812613: interferon alpha-1/2-like [K05414]
  131812617: interferon alpha-1/2-like [K05414]
  131812618: interferon alpha-1/2-like [K05414]
  131812658: interferon alpha-1/2-like [K05414]
  131812659: interferon alpha-1/2-like [K05414]
  131812838: interferon alpha-1/2-like [K05414]
  IFNB1 (131813182): interferon beta [K05415]
  CSF3 (131816081): granulocyte colony-stimulating factor [K05423]
  IL12B (131831849): interleukin-12 subunit beta isoform X1 [K05425]
  CSF2 (131832013): granulocyte-macrophage colony-stimulating factor [K05427]
  IL2 (131828386): interleukin-2 [K05429]
  SYK (131813239): tyrosine-protein kinase SYK isoform X1 [K05855; EC 2.7.10.2]
  PLCG2 (131818792): 1-phosphatidylinositol 4,5-bisphosphate phosphodiesterase gamma-2 [K05859; EC 3.1.4.11]
  ADAM17 (131807398): disintegrin and metalloproteinase domain-containing protein 17 isoform X1 [K06059; EC 3.4.24.86]
  SELP (131815176): P-selectin isoform X1 [K06496]
  NRP1 (131838307): neuropilin 1 [K06724]
  IKBKB (131820342): inhibitor of nuclear factor kappa-B kinase subunit beta isoform X1 [K07209; EC 2.7.11.10]
  IKBKG (131822182): NF-kappa-B essential modulator isoform X1 [K07210]
  IKBKE (131814541): inhibitor of nuclear factor kappa-B kinase subunit epsilon [K07211; EC 2.7.11.10]
  HBEGF (131832137): proheparin-binding EGF-like growth factor isoform X1 [K08523]
  TMPRSS2 (131825395): transmembrane protease serine 2 [K09633; EC 3.4.21.122]
  ACE2 (131821656): angiotensin-converting enzyme 2 [K09708; EC 3.4.17.23]
  CXCL8 (131823207): interleukin-8 [K10030]
  TLR2 (131831467): toll-like receptor 2 [K10159]
  TLR4 (131812598): toll-like receptor 4 isoform X1 [K10160]
  TLR8 (131820746): toll-like receptor 8 [K10170]
  JAK1 (131809752): tyrosine-protein kinase JAK1 isoform X1 [K11217; EC 2.7.10.2]
  TYK2 (131823516): non-receptor tyrosine-protein kinase TYK2 isoform X1 [K11219; EC 2.7.10.2]
  STAT1 (131827656): signal transducer and activator of transcription 1-alpha/beta isoform X1 [K11220]
  STAT2 (131838598): signal transducer and activator of transcription 2 isoform X1 [K11221]
  ISG15 (131810356): ubiquitin cross-reactive protein [K12159]
  131810358: ubiquitin cross-reactive protein [K12159]
  RIGI (131812515): ATP-dependent RNA helicase DDX58 [K12646; EC 5.6.2.6]
  IFIH1 (131827162): interferon-induced helicase C domain-containing protein 1 [K12647; EC 5.6.2.6]
  MAVS (131807997): mitochondrial antiviral-signaling protein [K12648]
  STING1 (131832121): stimulator of interferon genes protein [K12654]
  CXCL10 (131822799): C-X-C motif chemokine 10 [K12671]
  NLRP3 (131832694): NACHT, LRR and PYD domains-containing protein 3 isoform X1 [K12800]
  ADAR (131815090): double-stranded RNA-specific adenosine deaminase [K12968; EC 3.5.4.37]
  131811001: 2'-5'-oligoadenylate synthetase [K14216; EC 2.7.7.84]
  OAS1 (131811191): 2'-5'-oligoadenylate synthetase [K14216; EC 2.7.7.84]
  131816155: C-C motif chemokine 2 [K14624]
  MX2 (131825389): interferon-induced GTP-binding protein Mx [K14754]
  MX1 (131825394): interferon-induced GTP-binding protein Mx [K14754]
  EIF2AK2 (131840546): eukaryotic translation initiation factor 2-alpha kinase 2 [K16195; EC 2.7.11.1]
  CGAS (131834176): cyclic GMP-AMP synthase [K17834; EC 2.7.7.86]
  PRKCB (131819600): protein kinase C beta type isoform X1 [K19662; EC 2.7.11.13]
  PRKCG (131818861): protein kinase C gamma type [K19663; EC 2.7.11.13]
  CYBB (131821380): NADPH oxidase 2 [K21421; EC 1.-.-.-]
